Glycerophospholipid metabolism in Halorubrum trapanicum

Class: Membrane lipid metabolism. Proteins placed by automatic annotation (unreviewed entries).

Member: geranylgeranylglycerol-phosphate geranylgeranyltransferase (EC 2.5.1.42). Genes: J2744_001849 (A0A8J7ULF6)
  sn-3-O-(geranylgeranyl)glycerol 1-phosphate + (2E,6E,10E)-geranylgeranyl diphosphate = 2,3-bis-O-(geranylgeranyl)-sn-glycerol 1-phosphate + diphosphate [RHEA:18109]
Member: sn-glycerol-1-phosphate dehydrogenase (EC 1.1.1.261). Genes: egsA (J2744_001998, A0A8J7RDX1)
  sn-glycerol 1-phosphate + NADP(+) = dihydroxyacetone phosphate + NADPH + H(+) [RHEA:21416]
  sn-glycerol 1-phosphate + NAD(+) = dihydroxyacetone phosphate + NADH + H(+) [RHEA:21412]
Member: phosphoglycerol geranylgeranyltransferase (EC 2.5.1.41). Genes: J2744_001359 (A0A8J7R8Q5)
  sn-glycerol 1-phosphate + (2E,6E,10E)-geranylgeranyl diphosphate = sn-3-O-(geranylgeranyl)glycerol 1-phosphate + diphosphate [RHEA:23404]
Member: CDP-2,3-bis-(O-geranylgeranyl)-sn-glycerol synthase (EC 2.7.7.67). Genes: carS (J2744_001352, A0A8J7RCS8)
  2,3-bis-O-(geranylgeranyl)-sn-glycerol 1-phosphate + CTP + H(+) = CDP-2,3-bis-O-(geranylgeranyl)-sn-glycerol + diphosphate [RHEA:25690]
